Hexose metabolism in Paracoccus aminovorans

Class: Carbohydrate metabolism. Proteins placed by automatic annotation (unreviewed entries).

Member: aldose 1-epimerase (EC 5.1.3.3). Genes: SAMN04488021_11953 (A0A1I3B5R0)
  alpha-D-glucose = beta-D-glucose [RHEA:10264]
